A KEGG organism pathway
Organism: Rhodobiaceae bacterium SMS8 (Prokaryotes > Bacteria > Alphaproteobacteria > unclassified Rhodobiaceae)
Genes are placed on KEGG's reference pathway by orthology. The organism may not use every step.
Only part of this genome's gene assignments is listed here.

## Genes
cysE (RHODOSMS8_01551): serine acetyltransferase [K00640; EC 2.3.1.30]
wecG (RHODOSMS8_03375): UDP-N-acetyl-D-mannosaminouronate:lipid I N-acetyl-D-mannosaminouronosyltransferase [K02852; EC 2.4.1.180]
patA (RHODOSMS8_02355): alginate O-acetyltransferase complex protein AlgI [K19294]

This pathway is Exopolysaccharide biosynthesis - Rhodobiaceae bacterium SMS8.
KEGG pathway rbs00543
Class: Metabolism > Glycan biosynthesis and metabolism
